One subsystem of KBase model GCF_000183665.1, a genome-scale metabolic model of Candidatus Liberibacter solanacearum CLso-ZC1: 12 reactions and 11 genes.
The model file names no subsystems; reactions are grouped by the subsystem or pathway that their identifiers have in BiGG, VMH, KEGG or MetaCyc, so a group may be only a fragment of its pathway.

- ATP + Oxaloacetate <=> ADP + CO2 + Phosphoenolpyruvate in the cytosol. ATP:oxaloacetate carboxy-lyase (transphosphorylating;phosphoenolpyruvate-forming) (EC 4.1.1.49), encoded by CKC_RS01425. KEGG R00341.
- ATP + Pyruvate <=> ADP + Phosphoenolpyruvate + H+ in the cytosol. ATP:pyruvate 2-O-phosphotransferase (EC 2.7.1.40), encoded by pyk [CKC_RS01750]. KEGG R00200.
- 2-Phospho-D-glycerate <=> H2O + Phosphoenolpyruvate in the cytosol. 2-phospho-D-glycerate hydro-lyase (phosphoenolpyruvate-forming) (EC 4.2.1.11), encoded by eno [CKC_RS02300]. KEGG R00658.
- NAD + Phosphate + Glyceraldehyde3-phosphate <=> NADH + H+ + 1,3-Bisphospho-D-glycerate in the cytosol. D-Glyceraldehyde-3-phosphate:NAD+ oxidoreductase(phosphorylating) (EC 1.2.1.12, 1.2.1.59), encoded by gap [CKC_RS01995]. KEGG R01061.
- ADP + 1,3-Bisphospho-D-glycerate => ATP + 3-Phosphoglycerate in the cytosol. ATP:3-phospho-D-glycerate 1-phosphotransferase (EC 2.7.2.3), no gene assigned. KEGG R01512.
- 2-Phospho-D-glycerate <=> 3-Phosphoglycerate in the cytosol. 2-Phospho-D-glycerate 2,3-phosphomutase (EC 5.4.2.1, 5.4.2.11, 5.4.2.12), encoded by CKC_RS05285. KEGG R01518.
- Glyceraldehyde3-phosphate <=> Glycerone-phosphate in the cytosol. D-glyceraldehyde-3-phosphate aldose-ketose-isomerase (EC 5.3.1.1), encoded by tpiA [CKC_RS04190]. KEGG R01015.
- Acetyl-CoA + Dihydrolipoamide <=> CoA + S-Acetyldihydrolipoamide in the cytosol. acetyl-CoA:enzyme N6-(dihydrolipoyl)lysine S-acetyltransferase (EC 2.3.1.12), encoded by CKC_RS02280. KEGG R02569.
- Lipoamide + 2-Hydroxyethyl-ThPP <=> TPP + S-Acetyldihydrolipoamide in the cytosol. 2-(alpha-Hydroxyethyl)thiamine diphosphate:lipoamide (EC 1.2.4.1), encoded by pdhA [CKC_RS02290] and CKC_RS02285. KEGG R03270.
- Pyruvate + TPP + H+ => CO2 + 2-Hydroxyethyl-ThPP in the cytosol. pyruvate:thiamin diphosphate acetaldehydetransferase (decarboxylating) (EC 1.2.4.1, 2.2.1.6, 4.1.1.1), encoded by pdhA [CKC_RS02290] and CKC_RS02285. KEGG R00014.
- ATP + beta-D-Glucose <=> ADP + H+ + beta-D-Glucose 6-phosphate in the cytosol. ATP:beta-D-glucose 6-phosphotransferase (EC 2.7.1.1, 2.7.1.2), encoded by CKC_RS05295. KEGG R01600.
- Glucose-1-phosphate <=> D-glucose-6-phosphate in the cytosol. alpha-D-Glucose 1-phosphate 1,6-phosphomutase (EC 5.4.2.2, 5.4.2.5), encoded by CKC_RS03480. KEGG R08639.

Genes: CKC_RS01425, pdhA, CKC_RS02285, pyk, gap, tpiA, CKC_RS02280, CKC_RS05295, CKC_RS05285, eno, CKC_RS03480

Subsystem: Glycolysis / Gluconeogenesis